Path2Models BMID000000141357: Ascorbate and aldarate metabolism
Organism: Methylovorus sp. (strain MP688)
4 reactions and 3 genes.
The model assigns no subsystems; reactions are grouped by the KEGG pathway of their KEGG reaction, so a group may be only a fragment of its pathway. Arrows are two-way because the pipeline did not curate directions.

- H2O + NADP(+) + 2,5-dioxopentanoate ⇌ 2 H(+) + 2-oxoglutarate + NADPH in the intracellular. 2,5-dioxopentanoate:NADP+ 5-oxidoreductase (EC 1.2.1.-, 1.2.1.26, 1.2.1.3), encoded by MPQ_1244.
- ascorbate + Protein N(pi)-phospho-L-histidine ⇌ Protein histidine + L-ascorbate-6-phosphate in the intracellular. R07671 (EC 2.7.1.69), encoded by MPQ_0209.
- H2O + UDP-D-glucose(2-) + 2 NAD(+) ⇌ 3 H(+) + 2 NADH(2-) + UDP-alpha-D-glucuronate(3-) in the intracellular. UDP-glucose:NAD+ 6-oxidoreductase (EC 1.1.1.22), encoded by MPQ_1725.
- 3 H(+) + NADH(2-) + D-glucarate ⇌ D-glucurono-6,3-lactone + 2 H2O + NAD(+) in the intracellular. D-Glucuronolactone:NAD+ oxidoreductase (EC 1.2.1.3), encoded by MPQ_1244.